L-phenylalanine biosynthesis III (cytosolic, plants)

Organism: Sphagnum fallax
Source: SfallaxCyc enzyme list, placed on PMN pathways by enzyme name (computationally predicted pathway/genome database)

Identifier: PWY-7432
Pathway class: L-phenylalanine Biosynthesis
Evidence in the reference record: computational

Summary (from the reference record of this pathway):
Phenylalanine is one of the three proteinogenic aromatic amino acids produced only in plants and microorganisms which represents a central metabolite to which a major portion (~30%) of the carbon flux from photosynthesis is being directed [PMID 22554242]. Moreover, L-phenylalanine is precursor for a plethora of compounds which have been shown to be involved in plant defense (flavonoids - [PMID 11743081, 22404468]), signaling and protection (isoflavonoids - [PMID 12644640, 20921162]), reproduction (phenylpropanoids and volatiles - [PMID 20035037]) and general plant fitness (e.g. vitamin E - vitamin E biosynthesis (tocopherols); plastoquinone - plastoquinol-9 biosynthesis I; suberin - suberin monomers biosynthesis). The biosynthesis of L-phenylalanine has been known to comprise two major pathways, the pathway in plants via L-arogenate [PMID 20215586, 17726025] and the pathway via 2-oxo-3-phenylpropanoate utilized in microbes [PMID 15753077]. The plant pathway has been claimed to occur exclusively in plastids (reviewed in [PMID 22554242]). However, this all-plastidal paradigm was challenged when a cytosolic aromatic amino acid transaminase (PPY-AT) was detected in Petunia x hybrida which significantly contributed to the cellular L-phenylalanine biosynthesis. The PPY-AT was shown to exhibit an unusual substrate preference for L-tyrosine as amino donor and 2-oxo-3-phenylpropanoate as substrate forming L-phenylalanine and 4-hydroxyphenylpyruvate. Although PPY-AT also could utilize L-glutamate for L-phenylalanine formation the catalytic efficiency was clearly lower. The tyrosine:phenylpyruvate aminotransferase also catalyzed the corresponding reverse reactions with both co-substrates, i.e. 4-hydroxyphenylpyruvate and 2-oxoglutarate, respectively but with considerably less activity. The new cytosolic aromatic amino acid transaminase step was discussed as mediator for the interconnection of L-tyrosine catabolismus and L-phenylalanine anabolismus which will add another level of complexity to L-phenylalanine metabolism in plants [PMID 24270997]. The exactly same forward and reverse reactions were also carried out by a Cucumis melo aromatic amino acid transaminase [PMID 24270997] which had been previously reported to be involved in the formation of L-phenylalanine-derived volatiles in melon [PMID 20065117]. The generated 4-hydroxyphenylpyruvate produced in the forward reaction with 2-oxo-3-phenylpropanoate and L-tyrosine has been proposed to be involved in the formation of homogentisate which in turn for example feeds into vitamin E (tocopherols and tocotrienols) biosynthesis (e.g. vitamin E biosynthesis (tocotrienols)) [PMID 24270997]. The preceding enzymatic step in the pathway converting prephenate to 2-oxo-3-phenylpropanoate catalyzed by prephenyl dehydratase (PDT) remains to be elucidated although the catalytic activity was observed in extracts from Petunia petals [PMID 24270997].

Reaction steps:
1. H+ + prephenate => 3-phenyl-2-oxopropanoate + H2O + CO2 (EC 4.2.1.51; PREPHENATEDEHYDRAT-RXN)
   no enzyme is linked to this step in the database
2. L-phenylalanine + 2-oxoglutarate <=> 3-phenyl-2-oxopropanoate + L-glutamate (EC 2.6.1.57; PHEAMINOTRANS-RXN)
   no enzyme is linked to this step in the database
   follows step 3
3. L-tyrosine + 3-phenyl-2-oxopropanoate <=> 3-(4-hydroxyphenyl)pyruvate + L-phenylalanine (EC 2.6.1.57; RXN-15200)
   no enzyme is linked to this step in the database
   follows step 1
4. 3-(4-hydroxyphenyl)pyruvate + dioxygen => CO2 + homogentisate (EC 1.13.11.27; 4-HYDROXYPHENYLPYRUVATE-DIOXYGENASE-RXN)
   enzyme: 4-hydroxyphenylpyruvate dioxygenase, encoded by Sphfalx01G190100, Sphfalx04G022500

Genes (2): Sphfalx01G190100, Sphfalx04G022500
